Pathway: Vancomycin resistance - Psychromicrobium lacuslunae
KEGG pathway ari01502
Organism: Psychromicrobium lacuslunae (Prokaryotes > Bacteria > Actinomycetota > Psychromicrobium)
Genes are placed on KEGG's reference pathway by orthology. The organism may not use every step.
Class: Human Diseases > Drug resistance: antimicrobial

[Genes]
- UM93_06395: D-alanine--D-alanine ligase [K01921; EC 6.3.2.4]
- UM93_12280: hypothetical protein [K01921; EC 6.3.2.4]
- UM93_09295: alanine racemase [K01775; EC 5.1.1.1]
- UM93_12285: hypothetical protein [K01775; EC 5.1.1.1]
- UM93_02845: UDP-N-acetylmuramoyl-tripeptide--D-alanyl-D-alanine ligase [K01929; EC 6.3.2.10]
- UM93_02850: phospho-N-acetylmuramoyl-pentapeptide-transferase [K01000; EC 2.7.8.13]
- UM93_02865: UDP-diphospho-muramoylpentapeptide beta-N-acetylglucosaminyltransferase [K02563; EC 2.4.1.227]
- UM93_09440: D-Ala-D-Ala carboxypeptidase [K07260; EC 3.4.17.14]
- UM93_11615: hypothetical protein [K18353]
- UM93_03165: vancomycin resistance protein [K18346]
